Organism: Cardamine hirsuta
Source: MapMan bin assignment (PLAZA 5.0)

Sensor (3):
CARHR235330, CARHR057320, CARHR056390

MRNA chaperone (4):
CARHR108370, CARHR111900, CARHR244420, CARHR294400

Protein kinase (1):
CARHR017130

ICE-CBF acclimation transcriptional cascade (5):
CARHR013190, CARHR116920, CARHR147810, CARHR232890, CARHR264930

MapMan bin: External stimuli response > temperature > cold response
Identifier: 26.4.3
Parent bin: External stimuli response > temperature
Child terms with annotated genes: External stimuli response > temperature > cold response > cold sensor (COLD1) (3); External stimuli response > temperature > cold response > cold-responsive mRNA chaperone (CSD) (4); External stimuli response > temperature > cold response > cold-responsive protein kinase (CRPK) (1); External stimuli response > temperature > cold response > ICE-CBF cold acclimation transcriptional cascade (5)
